Cofactor biosyntheses

Organism: Oryza barthii
Source: Plant Reactome R-OBA-2867929

Inferred computationally, by protein orthology, from the curated rice pathway; names of forms and residue numbers follow that pathway's proteins.

Parent pathway: Metabolism and regulation
Sub-pathways:
- Ascorbate biosynthesis
- Biotin biosynthesis II
- Chlorophyll a biosynthesis I
- Chlorophyll a biosynthesis II
- Chlorophyll cycle
- Flavin biosynthesis
- Folate polyglutamylation I
- Folate polyglutamylation II
- Gamma-glutamyl cycle
- Glutathione biosynthesis
- Glutathione redox reactions I
- Glutathione redox reactions II
- Methylerythritol phosphate pathway
- NAD biosynthesis I (from aspartate)
- Pantothenate and coenzyme A biosynthesis III
- Pantothenate biosynthesis I
- Pantothenate biosynthesis II
- Pantothenate biosynthesis III
- Phylloquinone biosynthesis
- Pyridoxal 5'-phosphate biosynthesis
- Pyridoxal 5'-phosphate salvage pathway
- Pyridoxamine anabolism
- Tetrahydrofolate biosynthesis I
- Tetrahydrofolate biosynthesis II
- Tetrapyrrole biosynthesis I
- Thiamine biosynthesis
- Vitamin E biosynthesis

Genes (sub-pathways included) (92): OBART01G00500, OBART01G01810, OBART01G25500, OBART01G34170, OBART01G37180, OBART01G39790, OBART01G42650, OBART01G42660, OBART01G42670, OBART01G45040, OBART02G02750, OBART02G03770, OBART02G05190, OBART02G05250, OBART02G12140, OBART02G21420, OBART02G23230, OBART02G26930, OBART02G27930, OBART02G29170, OBART02G32310, OBART02G36590, OBART02G37000, OBART03G00450, OBART03G00840, OBART03G01210, OBART03G01350, OBART03G04710, OBART03G06300, OBART03G11940, OBART03G17910, OBART03G24610, OBART03G27300, OBART03G33030, OBART03G37730, OBART03G41200, OBART04G02820, OBART04G17430, OBART04G18740, OBART04G21230, OBART04G21450, OBART04G30040, OBART05G02040, OBART05G09520, OBART05G12740, OBART05G16180, OBART05G19280, OBART05G20050, OBART05G22820, OBART06G02820, OBART06G03610, OBART06G05580, OBART06G12920, OBART06G26680, OBART07G04330, OBART07G05030, OBART07G05850, OBART07G20780, OBART07G22380, OBART08G06010, OBART08G07040, OBART08G07470, OBART08G19490, OBART08G21450, OBART08G21580, OBART08G22110, OBART08G23260, OBART09G07400, OBART09G12110, OBART09G15650, OBART09G17550, OBART09G19000, OBART10G04620, OBART10G08160, OBART10G10070, OBART10G12500, OBART10G14920, OBART10G17780, OBART11G02670, OBART11G09810, OBART11G13600, OBART11G14930, OBART11G19030, OBART11G21010, OBART12G05250, OBART12G07710, OBART12G09050, OBART12G10980, OBART12G12160, OBART12G14250, OBART12G18050, pgi